Pathway: Vitamin B6 metabolism - Streptomyces antimycoticus
KEGG pathway sant00750
Organism: Streptomyces antimycoticus (Prokaryotes > Bacteria > Actinomycetota > Streptomyces)
Projected from a reference pathway through KEGG orthologs, so not all of it need apply to this organism.
Only part of this genome's gene assignments is listed here.
Class: Metabolism > Metabolism of cofactors and vitamins

Reactions:
2-Oxo-3-hydroxy-4-phosphobutanoate <=> O-Phospho-4-hydroxy-L-threonine. O-Phospho-4-hydroxy-L-threonine + 2-Oxoglutarate <=> 2-Oxo-3-hydroxy-4-phosphobutanoate + L-Glutamate (R05085, EC 2.6.1.52). Catalysed by phosphoserine aminotransferase: serC (QR300_24400).
Pyridoxine phosphate => Pyridoxal phosphate. Pyridoxine phosphate + Oxygen <=> Hydrogen peroxide + Pyridoxal phosphate (R00278, EC 1.4.3.5). Catalysed by pyridoxamine 5'-phosphate oxidase: QR300_18425, pdxH (QR300_24480).
D-Ribose 5-phosphate + D-Glyceraldehyde 3-phosphate + L-Glutamine => Pyridoxal phosphate. D-Ribose 5-phosphate + D-Glyceraldehyde 3-phosphate + L-Glutamine <=> Pyridoxal phosphate + L-Glutamate + 3 H2O + Orthophosphate (R10089, EC 4.3.3.6). Catalysed by pyridoxal 5'-phosphate synthase pdxS subunit: pdxS (QR300_08740); pyridoxal 5'-phosphate synthase pdxT subunit: pdxT (QR300_08735).
O-Phospho-4-hydroxy-L-threonine => 4-Hydroxy-L-threonine. O-Phospho-4-hydroxy-L-threonine + H2O <=> 4-Hydroxy-L-threonine + Orthophosphate (R05086, EC 4.2.3.1). Catalysed by threonine synthase: thrC (QR300_14985), thrC (QR300_24185), QR300_30775.
Pyridoxine <=> Pyridoxal. Pyridoxine + NADP+ <=> Pyridoxal + NADPH + H+ (R01708, EC 1.1.1.65). Catalysed by pyridoxine 4-dehydrogenase: QR300_06000, QR300_09875, QR300_20185.
Pyridoxine <=> Pyridoxal. Pyridoxine + Oxygen <=> Pyridoxal + Hydrogen peroxide (R01711, EC 1.4.3.5). Catalysed by pyridoxamine 5'-phosphate oxidase: QR300_18425, pdxH.
Pyridoxamine phosphate => Pyridoxal phosphate. Pyridoxamine phosphate + H2O + Oxygen <=> Pyridoxal phosphate + Ammonia + Hydrogen peroxide (R00277, EC 1.4.3.5). Catalysed by pyridoxamine 5'-phosphate oxidase: QR300_18425, pdxH.
Pyridoxamine <=> Pyridoxal. Pyridoxamine + H2O + Oxygen <=> Pyridoxal + Ammonia + Hydrogen peroxide (R01710, EC 1.4.3.5). Catalysed by pyridoxamine 5'-phosphate oxidase: QR300_18425, pdxH.

Modules complete in this genome:
Pyridoxal phosphate biosynthesis, R5P + glyceraldehyde-3P + glutamine => pyridoxal-P (M00916)
